A KEGG organism pathway
Organism: Mycolicibacter virginiensis (Prokaryotes > Bacteria > Actinomycetota > Mycolicibacter)
Genes are placed on KEGG's reference pathway by orthology. The organism may not use every step.

## Reactions
- 5-Aminopentanoate <=> 5-Oxopentanoate. 5-Aminopentanoate + 2-Oxoglutarate <=> 5-Oxopentanoate + L-Glutamate (R02274, EC 2.6.1.48). Catalysed by 4-aminobutyrate aminotransferase / (S)-3-amino-2-methylpropionate transaminase / 5-aminovalerate transaminase: gabT (MJO54_13200).
- 5-Oxopentanoate <=> Glutarate. 5-Oxopentanoate + NAD+ + H2O <=> Glutarate + NADH + H+ (R02401, EC 1.2.1.20). Catalysed by succinate-semialdehyde dehydrogenase / glutarate-semialdehyde dehydrogenase: MJO54_20550, MJO54_01090.
- Glutaryl-CoA => Crotonoyl-CoA. Glutaryl-CoA + Electron-transferring flavoprotein <=> Crotonoyl-CoA + Reduced electron-transferring flavoprotein + CO2 (R02488, EC 1.3.8.6). Catalysed by glutaryl-CoA dehydrogenase: MJO54_01920.
- Crotonoyl-CoA => (S)-3-Hydroxybutanoyl-CoA. (S)-3-Hydroxybutanoyl-CoA <=> Crotonoyl-CoA + H2O (R03026, EC 4.2.1.17). Catalysed by enoyl-CoA hydratase: MJO54_05830, MJO54_07775, MJO54_12555, MJO54_15855; 3-hydroxyacyl-CoA dehydrogenase / enoyl-CoA hydratase / 3-hydroxybutyryl-CoA epimerase: MJO54_04250.
- (S)-3-Hydroxybutanoyl-CoA <=> Acetoacetyl-CoA. (S)-3-Hydroxybutanoyl-CoA + NAD+ <=> Acetoacetyl-CoA + NADH + H+ (R01975, EC 1.1.1.35). Catalysed by 3-hydroxyacyl-CoA dehydrogenase / enoyl-CoA hydratase / 3-hydroxybutyryl-CoA epimerase: MJO54_04250.
- Acetoacetyl-CoA => Acetyl-CoA. 2 Acetyl-CoA <=> CoA + Acetoacetyl-CoA (R00238, EC 2.3.1.9). Catalysed by acetyl-CoA C-acetyltransferase: MJO54_20760, MJO54_20845, MJO54_19270, MJO54_20625, MJO54_01145, MJO54_04245, MJO54_05055, MJO54_05850, MJO54_07340, MJO54_10865, MJO54_11195.
- Enzyme N6-(dihydrolipoyl)lysine => Enzyme N6-(lipoyl)lysine. Enzyme N6-(dihydrolipoyl)lysine + NAD+ <=> Enzyme N6-(lipoyl)lysine + NADH + H+ (R07618, EC 1.8.1.4). Catalysed by dihydrolipoyl dehydrogenase: lpdA (MJO54_02630).
- 4-Trimethylammoniobutanal => 4-Trimethylammoniobutanoate. 4-Trimethylammoniobutanal + NAD+ + H2O <=> 4-Trimethylammoniobutanoate + NADH + H+ (R03283, EC 1.2.1.3). Catalysed by aldehyde dehydrogenase (NAD+): MJO54_15770, MJO54_22975, MJO54_19150, MJO54_19595, MJO54_19820, MJO54_20255, MJO54_01000.

## Compounds on the reference map, across all species
Acetyl-CoA; 2-Oxoglutarate; Glycine; Succinate; L-Lysine; Thiamin diphosphate; Butanoyl-CoA; Acetoacetate; 2-Oxoadipate; Acetoacetyl-CoA; L-Pipecolate; 5-Aminopentanoate; N6-(L-1,3-Dicarboxypropyl)-L-lysine; (S)-2,3,4,5-Tetrahydropyridine-2-carboxylate; Carnitine; Glutarate; Glutaryl-CoA; D-Lysine; Crotonoyl-CoA; L-2-Aminoadipate; 5-Aminopentanamide; (R)-2-Hydroxyglutarate; (3S)-3,6-Diaminohexanoate; (S)-3-Hydroxybutanoyl-CoA; 4-Trimethylammoniobutanal; 4-Trimethylammoniobutanoate; (3S,5S)-3,5-Diaminohexanoate; Procollagen 5-hydroxy-L-lysine; (3S)-3-Hydroxy-N6,N6,N6-trimethyl-L-lysine; Cadaverine; Protein lysine; N6-Acetyl-L-lysine; 5-Acetamidopentanoate; (S)-2-Hydroxyglutarate; 6-Amino-2-oxohexanoate; 5-Oxopentanoate; 5-Phosphooxy-L-lysine; (S)-5-Amino-3-oxohexanoic acid; N6,N6,N6-Trimethyl-L-lysine; D-Lysopine; L-2-Aminoadipate 6-semialdehyde; Delta1-Piperideine-2-carboxylate; 5-(D-Galactosyloxy)-L-lysine-procollagen; (2R,5S)-2,5-Diaminohexanoate; L-3-Aminobutyryl-CoA; Protein N6-methyl-L-lysine; Protein N6,N6-dimethyl-L-lysine; Protein N6,N6,N6-trimethyl-L-lysine; 6-Acetamido-2-oxohexanoate; 2-Amino-5-oxohexanoate; [Dihydrolipoyllysine-residue succinyltransferase] S-glutaryldihydrolipoyllysine; 5-Aminopentanal; Enzyme N6-(lipoyl)lysine; Enzyme N6-(dihydrolipoyl)lysine; L-Hydroxylysine; 4-Carboxy-1-hydroxybutyryl-ThPP

The pathway described above: Lysine degradation - Mycolicibacter virginiensis
KEGG pathway mvm00310
Class: Metabolism > Amino acid metabolism

## Related pathways
- Citrate cycle (TCA cycle); Lysine biosynthesis; Biotin metabolism
